EMBL GEMs Marinomonas atlantica Cmf 18 22: Methionine Metabolism
Organism: Marinomonas atlantica Cmf 18 22
17 reactions and 14 genes.
The model file names no subsystems; reactions are grouped by the subsystem or pathway that their identifiers have in BiGG, VMH, KEGG or MetaCyc, so a group may be only a fragment of its pathway.

1. Homoserine O trans acetylase (HSERTA), EC 2.3.1.31
   Acetyl-CoA + L-Homoserine <=> CoA + O Acetyl L homoserine  (cytosol)
   Genes: WP_067101039.1 or (WP_067101227.1 and WP_067101229.1)

2. O acetylhomoserine  thiol  lyase (AHSERL2), EC 2.5.1.49
   Hydrogen sulfide + O Acetyl L homoserine => Acetate + H+ + L-Homocysteine  (cytosol)
   Genes: WP_067094447.1

3. Homocysteine S-methyltransferase (HCYSMT), EC 2.1.1.10
   S-Adenosyl-L-methionine + L-Homocysteine => S-Adenosyl-L-homocysteine + H+ + L-Methionine  (cytosol)
   Genes: WP_067097601.1

4. S-adenosylhomocysteine nucleosidase (AHCYSNS), EC 3.2.2.9
   S-Adenosyl-L-homocysteine + H2O => Adenine + S-Ribosyl-L-homocysteine  (cytosol)
   Genes: WP_067101175.1

5. S-ribosylhomocysteine cleavage enzyme (RHCCE), EC 4.4.1.21
   S-Ribosyl-L-homocysteine => 4,5-dihydroxy-2,3-pentanedione + L-Homocysteine  (cytosol)
   Genes: WP_067102184.1

6. 4,5-dihydroxy-2,3-pentanedione cyclization (spontaneous) (DHPTDCs2)
   4,5-dihydroxy-2,3-pentanedione => (2R,4S)-2-methyl-2,4-dihydroxydihydrofuran-3-one  (cytosol)
   Genes: none (spontaneous)

7. (2R,4S)-2-methyl-2,3,3,4-tetrahydroxytetrahydrofuran synthesis (spontaneous) (MTHTHFSs)
   H2O + (2R,4S)-2-methyl-2,4-dihydroxydihydrofuran-3-one => (2R,4S)-2-methyl-2,3,3,4-tetrahydroxytetrahydrofuran  (cytosol)
   Genes: none (spontaneous)

8. Methionine synthase (METS), EC 2.1.1.13
   5-Methyltetrahydrofolate + L-Homocysteine => H+ + L-Methionine + 5,6,7,8-Tetrahydrofolate  (cytosol)
   Genes: WP_067099391.1

9. Methionine adenosyltransferase (METAT), EC 2.5.1.6
   ATP + H2O + L-Methionine => S-Adenosyl-L-methionine + Phosphate + Diphosphate  (cytosol)
   Genes: WP_067101195.1

10. Cytosine 5 methyltransferase (CYTOM), EC 2.1.1.37
   S-Adenosyl-L-methionine + Cytosine <=> S-Adenosyl-L-homocysteine + H+ + 5-Methylcytosine  (cytosol)

11. Methionine oxidation (spontaneous) (METOX1s)
   Hydrogen peroxide + L-Methionine => H2O + L-Methionine Sulfoxide  (cytosol)
   Genes: none (spontaneous)

12. L-methionine-S-oxide reductase (METSOXR1), EC 1.8.4.14
   L-Methionine Sulfoxide + Reduced thioredoxin => H2O + L-Methionine + Oxidized thioredoxin  (cytosol)
   Genes: WP_067030552.1 and WP_067100167.1

13. Methionine oxidation 2 (spontaneous) (METOX2s)
   Hydrogen peroxide + L-Methionine => H2O + L-methionine-R-sulfoxide  (cytosol)
   Genes: none (spontaneous)

14. L-methionine-R-sulfoxide reductase (METSOXR2), EC 1.8.4.14
   L-methionine-R-sulfoxide + Reduced thioredoxin => H2O + L-Methionine + Oxidized thioredoxin  (cytosol)
   Genes: WP_067097794.1 or (WP_067030552.1 and WP_067100781.1)

15. METS (METS_1), EC 2.1.1.13
   5-Methyltetrahydrofolate + L-Homocysteine => L-Methionine + 5,6,7,8-Tetrahydrofolate  (cytosol)
   Genes: WP_067099391.1

16. Metb1 (METB1), EC 2.5.1.48
   L-Cysteine + O Acetyl L homoserine => Acetate + L-Cystathionine + H+  (cytosol)

17. Cystathionine b-lyase (CYSTL), EC 4.4.1.8
   L-Cystathionine + H2O => L-Homocysteine + Ammonium + Pyruvate  (cytosol)
   Genes: WP_067099862.1

Genes: WP_067101175.1, WP_067094447.1, WP_067099862.1, WP_067097601.1, WP_067101039.1, WP_067101227.1, WP_067101229.1, WP_067101195.1, WP_067099391.1, WP_067030552.1, WP_067100167.1, WP_067097794.1, WP_067100781.1, WP_067102184.1